Purine nucleotide biosynthesis in Dickeya fangzhongdai

Class: Purine metabolism. Proteins placed by automatic annotation (unreviewed entries).

Other members. Genes: purR (CVE23_13290, A0A2K8QMZ9)
